MapMan bin: Protein biosynthesis > ribosome biogenesis > large ribosomal subunit (LSU) > LSU proteome > component RPP0
Species: Lotus japonicus
Database: MapMan bin assignment (PLAZA 5.0)
Identifier: 17.1.2.1.45
Parent bin: Protein biosynthesis > ribosome biogenesis > large ribosomal subunit (LSU) > LSU proteome

Genes assigned to this bin (1):
- LjContig00357g0010363
